# Ether lipid metabolism - Vibrio alginolyticus
KEGG pathway vag00565
Organism: Vibrio alginolyticus (Prokaryotes > Bacteria > other Gammaproteobacteria > Vibrio)
Projected from a reference pathway through KEGG orthologs, so not all of it need apply to this organism.
Class: Metabolism > Lipid metabolism

[Reactions]
  O-1-Alk-1-enyl-2-acyl-sn-glycero-3-phosphoethanolamine => 1-(1-Alkenyl)-sn-glycero-3-phosphoethanolamine. O-1-Alk-1-enyl-2-acyl-sn-glycero-3-phosphoethanolamine + H2O <=> 1-(1-Alkenyl)-sn-glycero-3-phosphoethanolamine + Carboxylate (R07379, EC 3.1.1.4). Catalysed by phospholipase A1/A2: N646_4183.
  1-Radyl-2-acyl-sn-glycero-3-phosphocholine => 1-Organyl-2-lyso-sn-glycero-3-phosphocholine. 1-Radyl-2-acyl-sn-glycero-3-phosphocholine + H2O <=> 1-Organyl-2-lyso-sn-glycero-3-phosphocholine + Carboxylate (R07387, EC 3.1.1.4). Catalysed by phospholipase A1/A2: N646_4183.
